Organism: Monilinia fructicola. Proteins placed by automatic annotation (unreviewed entries).

Other members. Genes: EYC84_002670 (A0A5M9JLL8), EYC84_000321 (A0A5M9JNU7)

Pathway: protein neddylation (protein modification) in Monilinia fructicola.
